Gut microbiome atlas model msp_0411: Glycerolipid metabolism
Organism: unclassified Akkermansia (metagenomic species pangenome msp_0411)
11 reactions.
The model file names no subsystems; reactions are grouped by the subsystem or pathway that their identifiers have in BiGG, VMH, KEGG or MetaCyc, so a group may be only a fragment of its pathway.

1. Glycerol:NAD+ oxidoreductase, EC 1.1.1.1, 1.1.1.2, 1.1.1.21, 1.1.1.72
   NADH + H+ + D-Glyceraldehyde -> NAD + Glycerol  (cytosol)

2. Glycerol:NADP+ oxidoreductase, EC 1.1.1.1, 1.1.1.2, 1.1.1.21, 1.1.1.72
   NADPH + H+ + D-Glyceraldehyde -> NADP + Glycerol  (cytosol)

3. D-Glyceraldehyde:NAD+ oxidoreductase, EC 1.2.1.3
   H2O + NAD + D-Glyceraldehyde -> NADH + 2 H+ + Glycerate  (cytosol)

4. acyl-CoA:sn-glycerol-3-phosphate 1-O-acyltransferase, EC 2.3.1.15
   Glycerol-3-phosphate + Acyl-CoA -> CoA + 1-Acyl-sn-glycerol 3-phosphate  (cytosol)

5. 1-acylglycerol-3-phosphate O-acyltransferase, EC 2.3.1.51
   1-Acyl-sn-glycerol 3-phosphate + Acyl-CoA -> CoA + 1,2-diacyl-sn-glycerol 3-phosphate  (cytosol)

6. Digalactosyl-diacylglycerol galactohydrolase, EC 3.2.1.22
   H2O + DGDG -> Galactose + MGDG  (cytosol)

7. ATP:1,2-diacylglycerol 3-phosphotransferase, EC 2.7.1.107
   ATP + 1,2-Diacyl-sn-glycerol -> ADP + 1,2-diacyl-sn-glycerol 3-phosphate  (cytosol)

8. UDPglucose:1,2-diacylglycerol 3-D-glucosyltransferase, EC 2.4.1.157
   UDP-glucose + 1,2-Diacyl-sn-glycerol <-> UDP + Glcbeta1->3acyl2Gro  (cytosol)

9. Diglucosyl diacylglycerol synthase, EC 2.4.1.-
   UDP-glucose + Glcbeta1->3acyl2Gro <-> UDP + Diglucosyl-diacylglycerol  (cytosol)

10. Phosphatidylglycerol:membrane-derived-oligosaccharide-D-glucose, EC 2.7.8.20
   Phosphatidylglycerol + Diglucosyl-diacylglycerol <-> 1,2-Diacyl-sn-glycerol + Glycerophosphoglycoglycerolipid  (cytosol)

11. UDP-sulfoquinovose:diacylglycerol alpha-D-sulfoquinovosyltransferase, EC 2.4.1.-
   UDP-6-sulfoquinovose + 1,2-Diacyl-sn-glycerol <-> UDP + SQDG  (cytosol)